Organism: Rattus norvegicus (translated from human by orthology)

Regulation collected from pathway and interaction resources:
- Tgfbr1 acts on [this gene product] [HPRD, PhosphoPoint; PMID 15761153]

Target: Nat8
Identifier: Q9QXT3
Protein name: N-acetyltransferase 8